Pathway: Glycolysis / Gluconeogenesis - Trachypithecus francoisi (Francois's langur)
KEGG pathway tfn00010
Organism: Trachypithecus francoisi (Francois's langur) (Eukaryotes > Animals > Mammals > Primates)
Projected from a reference pathway through KEGG orthologs, so not all of it need apply to this organism.
Class: Metabolism > Carbohydrate metabolism

Glycolysis is the process of converting glucose into pyruvate and generating small amounts of ATP (energy) and NADH (reducing power). It is a central pathway that produces important precursor metabolites: six-carbon compounds of glucose-6P and fructose-6P and three-carbon compounds of glycerone-P, glyceraldehyde-3P, glycerate-3P, phosphoenolpyruvate, and pyruvate. Acetyl-CoA, another important precursor metabolite, is produced by oxidative decarboxylation of pyruvate. When the enzyme genes of this pathway are examined in completely sequenced genomes, the reaction steps of three-carbon compounds from glycerone-P to pyruvate form a conserved core module, which is found in almost all organisms and which sometimes contains operon structures in bacterial genomes. Gluconeogenesis is a synthesis pathway of glucose from noncarbohydrate precursors. It is essentially a reversal of glycolysis with minor variations of alternative paths.

[Glycolysis (Embden-Meyerhof pathway), glucose => pyruvate (module M00001, complete in this genome)]
(1) alpha-D-Glucose => alpha-D-Glucose 6-phosphate. ATP + alpha-D-Glucose <=> ADP + alpha-D-Glucose 6-phosphate (R01786, EC 2.7.1.1, 2.7.1.2). Catalysed by hexokinase: HK2 (117062074), HK3 (117065352), HKDC1 (117082732), HK1 (117082733), 117099756; glucokinase: GCK (117073299). Alternatively: alpha-D-Glucose + ADP <=> alpha-D-Glucose 6-phosphate + AMP (R09085, EC 2.7.1.147). Catalysed by ADP-dependent glucokinase: ADPGK (117070396).
(2) alpha-D-Glucose 6-phosphate <=> D-Fructose 6-phosphate (R13199, EC 5.3.1.9). Catalysed by glucose-6-phosphate isomerase: GPI (117092307).
(3) D-Fructose 6-phosphate => D-Fructose 1,6-bisphosphate. ATP + D-Fructose 6-phosphate <=> ADP + D-Fructose 1,6-bisphosphate (R00756, EC 2.7.1.11). Catalysed by 6-phosphofructokinase 1: PFKP (117082618), PFKM (117090211), PFKL (117094182).
(4) D-Fructose 1,6-bisphosphate <=> Glycerone phosphate + D-Glyceraldehyde 3-phosphate (R01068, EC 4.1.2.13). Catalysed by fructose-bisphosphate aldolase, class I: ALDOC (117066436), ALDOA (117087612), ALDOB (117098904).
(5) Glycerone phosphate <=> D-Glyceraldehyde 3-phosphate. D-Glyceraldehyde 3-phosphate <=> Glycerone phosphate (R01015, EC 5.3.1.1). Catalysed by triosephosphate isomerase (TIM): 117080198, 117085888, TPI1 (117090619).
(6) D-Glyceraldehyde 3-phosphate <=> 3-Phospho-D-glyceroyl phosphate. D-Glyceraldehyde 3-phosphate + Orthophosphate + NAD+ <=> 3-Phospho-D-glyceroyl phosphate + NADH + H+ (R01061, EC 1.2.1.12). Catalysed by glyceraldehyde 3-phosphate dehydrogenase (phosphorylating): 117062271, 117065216, GAPDH (117090640), 117094935, 117099608; glyceraldehyde-3-phosphate dehydrogenase (phosphorylating), spermatogenic: GAPDHS (117092355).
(7) 3-Phospho-D-glyceroyl phosphate <=> 3-Phospho-D-glycerate. ATP + 3-Phospho-D-glycerate <=> ADP + 3-Phospho-D-glyceroyl phosphate (R01512, EC 2.7.2.3). Catalysed by phosphoglycerate kinase: 117074178, PGK1 (117078292), PGK2 (117087339).
(8) 3-Phospho-D-glycerate <=> 2-Phospho-D-glycerate. 2-Phospho-D-glycerate <=> 3-Phospho-D-glycerate (R01518, EC 5.4.2.11). Catalysed by 2,3-bisphosphoglycerate-dependent phosphoglycerate mutase: PGAM1 (117069056), PGAM2 (117073291), 117095152; bisphosphoglycerate/phosphoglycerate mutase: BPGM (117073599).
(9) 2-Phospho-D-glycerate <=> Phosphoenolpyruvate. 2-Phospho-D-glycerate <=> Phosphoenolpyruvate + H2O (R00658, EC 4.2.1.11). Catalysed by enolase 1/2/3: ENO3 (117067862), 117073012, ENO2 (117090605), ENO1 (117093366); enolase 4: ENO4 (117066284).
(10) Phosphoenolpyruvate => Pyruvate. ATP + Pyruvate <=> ADP + Phosphoenolpyruvate (R00200, EC 2.7.1.40). Catalysed by pyruvate kinase: PKM (117070409); pyruvate kinase isozymes R/L: PKLR (117074608).

[Gluconeogenesis, oxaloacetate => fructose-6P (module M00003, complete in this genome)]
(1) Oxaloacetate => Phosphoenolpyruvate. GTP + Oxaloacetate <=> GDP + Phosphoenolpyruvate + CO2 (R00431, EC 4.1.1.32). Catalysed by phosphoenolpyruvate carboxykinase (GTP): PCK1 (117068976), PCK2 (117069918). Alternatively: ITP + Oxaloacetate <=> IDP + Phosphoenolpyruvate + CO2 (R00726, EC 4.1.1.32). Catalysed by phosphoenolpyruvate carboxykinase (GTP): PCK1, PCK2.
(2) Phosphoenolpyruvate <=> 2-Phospho-D-glycerate. Reaction R00658 (ENO3, 117073012, ENO2, ENO1, ENO4), as in step 9 of module M00001.
(3) 2-Phospho-D-glycerate <=> 3-Phospho-D-glycerate. Reaction R01518 (PGAM1, PGAM2, 117095152, BPGM), as in step 8 of module M00001.
(4) 3-Phospho-D-glycerate <=> 3-Phospho-D-glyceroyl phosphate. Reaction R01512 (117074178, PGK1, PGK2), as in step 7 of module M00001.
(5) 3-Phospho-D-glyceroyl phosphate <=> D-Glyceraldehyde 3-phosphate. Reaction R01061 (117062271, 117065216, GAPDH, 117094935, 117099608, GAPDHS), as in step 6 of module M00001.
(6) D-Glyceraldehyde 3-phosphate <=> Glycerone phosphate. Reaction R01015 (117080198, 117085888, TPI1), as in step 5 of module M00001.
(7) Glycerone phosphate + D-Glyceraldehyde 3-phosphate <=> D-Fructose 1,6-bisphosphate. Reaction R01068 (ALDOC, ALDOA, ALDOB), as in step 4 of module M00001.
(8) D-Fructose 1,6-bisphosphate => D-Fructose 6-phosphate. D-Fructose 1,6-bisphosphate + H2O <=> D-Fructose 6-phosphate + Orthophosphate (R00762, EC 3.1.3.11). Catalysed by fructose-1,6-bisphosphatase I: FBP1 (117062703), FBP2 (117062718).

[Pyruvate oxidation, pyruvate => acetyl-CoA (module M00307, complete in this genome)]
(1) Pyruvate + Thiamin diphosphate => 2-(alpha-Hydroxyethyl)thiamine diphosphate. Pyruvate + Thiamin diphosphate <=> 2-(alpha-Hydroxyethyl)thiamine diphosphate + CO2 (R00014, EC 1.2.4.1). Catalysed by pyruvate dehydrogenase E1 component subunit alpha: PDHA1 (117078518), PDHA2 (117086397); pyruvate dehydrogenase E1 component subunit beta: PDHB (117083059).
(2) 2-(alpha-Hydroxyethyl)thiamine diphosphate + Enzyme N6-(lipoyl)lysine <=> [Dihydrolipoyllysine-residue acetyltransferase] S-acetyldihydrolipoyllysine + Thiamin diphosphate (R03270, EC 1.2.4.1). Catalysed by pyruvate dehydrogenase E1 component subunit alpha: PDHA1, PDHA2; pyruvate dehydrogenase E1 component subunit beta: PDHB.
(3) [Dihydrolipoyllysine-residue acetyltransferase] S-acetyldihydrolipoyllysine <=> Acetyl-CoA + Enzyme N6-(dihydrolipoyl)lysine. Acetyl-CoA + Enzyme N6-(dihydrolipoyl)lysine <=> CoA + [Dihydrolipoyllysine-residue acetyltransferase] S-acetyldihydrolipoyllysine (R02569, EC 2.3.1.12). Catalysed by pyruvate dehydrogenase E2 component (dihydrolipoyllysine-residue acetyltransferase): DLAT (117065165).
Alternative to steps 1-3: Pyruvate => Acetyl-CoA. Pyruvate + CoA + NAD+ <=> Acetyl-CoA + CO2 + NADH + H+ (R00209, EC 1.2.1.104). Catalysed by pyruvate dehydrogenase E1 component subunit alpha: PDHA1, PDHA2; pyruvate dehydrogenase E1 component subunit beta: PDHB; dihydrolipoyl dehydrogenase: DLD (117073372); pyruvate dehydrogenase E2 component (dihydrolipoyllysine-residue acetyltransferase): DLAT.
(4) Enzyme N6-(dihydrolipoyl)lysine <=> Enzyme N6-(lipoyl)lysine. Enzyme N6-(dihydrolipoyl)lysine + NAD+ <=> Enzyme N6-(lipoyl)lysine + NADH + H+ (R07618, EC 1.8.1.4). Catalysed by dihydrolipoyl dehydrogenase: DLD.

[Further reactions]
alpha-D-Glucose <=> beta-D-Glucose (R01602, EC 5.1.3.3). Catalysed by aldose 1-epimerase: GALM (117062439).
beta-D-Glucose => beta-D-Glucose 6-phosphate. ATP + beta-D-Glucose <=> ADP + beta-D-Glucose 6-phosphate (R01600, EC 2.7.1.1, 2.7.1.2). Catalysed by hexokinase: HK2, HK3, HKDC1, HK1, 117099756; glucokinase: GCK.
beta-D-Glucose <=> beta-D-Glucose 6-phosphate. beta-D-Glucose + ADP <=> beta-D-Glucose 6-phosphate + AMP (R09086, EC 2.7.1.147). Catalysed by ADP-dependent glucokinase: ADPGK.
alpha-D-Glucose 6-phosphate => alpha-D-Glucose. alpha-D-Glucose 6-phosphate + H2O <=> alpha-D-Glucose + Orthophosphate (R01788, EC 3.1.3.9). Catalysed by glucose-6-phosphatase: G6PC3 (117066897), G6PC1 (117066932), G6PC2 (117094898).
alpha-D-Glucose 6-phosphate <=> beta-D-Glucose 6-phosphate (R02739, EC 5.3.1.9). Catalysed by glucose-6-phosphate isomerase: GPI.
alpha-D-Glucose 6-phosphate <=> beta-D-Fructose 6-phosphate (R02740, EC 5.3.1.9). Catalysed by glucose-6-phosphate isomerase: GPI.
3-Phospho-D-glyceroyl phosphate <=> 2,3-Bisphospho-D-glycerate (R01662, EC 5.4.2.4). Catalysed by bisphosphoglycerate/phosphoglycerate mutase: BPGM.
2,3-Bisphospho-D-glycerate <=> 3-Phospho-D-glycerate. 2,3-Bisphospho-D-glycerate + Protein histidine <=> 3-Phospho-D-glycerate + Protein N(tau)-phospho-L-histidine (R01516, EC 5.4.2.11). Catalysed by bisphosphoglycerate/phosphoglycerate mutase: BPGM.
2,3-Bisphospho-D-glycerate => 2-Phospho-D-glycerate. 2,3-Bisphospho-D-glycerate + H2O <=> 2-Phospho-D-glycerate + Orthophosphate (R09532, EC 3.1.3.80). Catalysed by multiple inositol-polyphosphate phosphatase / 2,3-bisphosphoglycerate 3-phosphatase: MINPP1 (117086018).
Acetate => Acetyl-CoA. ATP + Acetate + CoA <=> AMP + Diphosphate + Acetyl-CoA (R00235, EC 6.2.1.1). Catalysed by acetyl-CoA synthetase: ACSS1 (117068340), ACSS2 (117068682).
Acetaldehyde <=> Acetate. Acetaldehyde + NAD+ + H2O <=> Acetate + NADH + H+ (R00710, EC 1.2.1.3). Catalysed by aldehyde dehydrogenase (NAD+): ALDH3A2 (117070760), ALDH2 (117089390), ALDH16A1 (117091571), ALDH1B1 (117098960); aldehyde dehydrogenase family 9 member A1: ALDH9A1 (117074300); aldehyde dehydrogenase family 7 member A1: ALDH7A1 (117065947), 117083919.
Acetaldehyde <=> Acetate. Acetaldehyde + NADP+ + H2O <=> Acetate + NADPH + H+ (R00711, EC 1.2.1.5). Catalysed by aldehyde dehydrogenase (NAD(P)+): ALDH3A1 (117070970), ALDH3B2 (117080549), ALDH3B1 (117080943).
(S)-Lactate <=> Pyruvate. (S)-Lactate + NAD+ <=> Pyruvate + NADH + H+ (R00703, EC 1.1.1.27). Catalysed by L-lactate dehydrogenase: LDHAL6B (117070580), 117070781, 117071570, 117076309, 117076842, LDHAL6A (117079830), LDHC (117081626), LDHA (117081627), 117083627, LDHB (117090401), 117098429.
Ethanol <=> Acetaldehyde. Ethanol + NADP+ <=> Acetaldehyde + NADPH + H+ (R00746, EC 1.1.1.2). Catalysed by alcohol dehydrogenase (NADP+): AKR1A1 (117092674).
Ethanol <=> Acetaldehyde. Ethanol + NAD+ <=> Acetaldehyde + NADH + H+ (R00754, EC 1.1.1.1). Catalysed by S-(hydroxymethyl)glutathione dehydrogenase / alcohol dehydrogenase: ADH5 (117085705), 117093840; alcohol dehydrogenase 1/7: 117064050, 117064054, 117064058, ADH7 (117064063), 117085707; alcohol dehydrogenase 6: ADH6 (117084919); alcohol dehydrogenase 4: ADH4 (117085704).
D-Glucose 1-phosphate <=> alpha-D-Glucose 6-phosphate (R00959, EC 5.4.2.2). Catalysed by phosphoglucomutase: PGM1 (117092021); phosphoglucomutase / phosphopentomutase: PGM2 (117085264).

[Compounds on the reference map, across all species]
Pyruvate; Acetyl-CoA; D-Glucose; Acetate; Oxaloacetate; Thiamin diphosphate; Phosphoenolpyruvate; Acetaldehyde; D-Fructose 6-phosphate; D-Glucose 1-phosphate; Glycerone phosphate; D-Glyceraldehyde 3-phosphate; (S)-Lactate; 3-Phospho-D-glycerate; beta-D-Glucose; 3-Phospho-D-glyceroyl phosphate; alpha-D-Glucose; D-Fructose 1,6-bisphosphate; Ethanol; 2-Phospho-D-glycerate; alpha-D-Glucose 6-phosphate; 2,3-Bisphospho-D-glycerate; beta-D-Glucose 6-phosphate; Salicin; 2-(alpha-Hydroxyethyl)thiamine diphosphate; Arbutin; Arbutin 6-phosphate; Salicin 6-phosphate; Enzyme N6-(lipoyl)lysine; Enzyme N6-(dihydrolipoyl)lysine; [Dihydrolipoyllysine-residue acetyltransferase] S-acetyldihydrolipoyllysine

[Modules complete in this genome]
Glycolysis, core module involving three-carbon compounds (M00002)
Gluconeogenesis, oxaloacetate => fructose-6P (M00003)
Glycolysis (Embden-Meyerhof pathway), glucose => pyruvate (M00001)
Pyruvate oxidation, pyruvate => acetyl-CoA (M00307)

[Related pathways]
Citrate cycle (TCA cycle); Pentose phosphate pathway; Starch and sucrose metabolism; Pyruvate metabolism; Propanoate metabolism
